Transport in Spiroplasma helicoides TABS 2
Subsystem of EMBL GEMs Spiroplasma helicoides TABS 2, a genome-scale metabolic model of Spiroplasma helicoides TABS 2. It holds 69 reactions and 27 genes.
The model file names no subsystems; reactions are grouped by the subsystem or pathway that their identifiers have in BiGG, VMH, KEGG or MetaCyc, so a group may be only a fragment of its pathway.

- H+ [extracellular space] + 2 Hydroxymethyl phenol [extracellular space] <-> H+ [cytosol] + 2 Hydroxymethyl phenol [cytosol]. 2  hydroxymethyl phenol transport inout via proton symport, no gene assigned.
- L Arabinitol [extracellular space] <-> L Arabinitol [cytosol]. L arabinitol transport via passive diffusion, no gene assigned.
- 4-Aminobenzoate [extracellular space] <-> 4-Aminobenzoate [cytosol]. 4 aminobenzoate extracellular to cytosol, no gene assigned.
- Adenosine [extracellular space] + H+ [extracellular space] -> Adenosine [cytosol] + H+ [cytosol]. Adenosine transport in via proton symport, no gene assigned.
- Putrescine [cytosol] + Agmatine [periplasm] <-> Agmatine [cytosol] + Putrescine [periplasm]. Agmatine/putrescine antiporter (periplasm), no gene assigned.
- L-Arabinose [extracellular space] + H+ [extracellular space] <-> L-Arabinose [cytosol] + H+ [cytosol]. L-arabinose transport via proton symport, no gene assigned.
- ATP [cytosol] + H2O [cytosol] + L-Aspartate [extracellular space] -> ADP [cytosol] + L-Aspartate [cytosol] + H+ [cytosol] + Phosphate [cytosol]. L-aspartate transport via ABC system (EC 3.6.3.21), no gene assigned.
- ATP [cytosol] + Calcium [cytosol] + H2O [cytosol] -> ADP [cytosol] + H+ [cytosol] + Phosphate [cytosol] + Calcium [extracellular space]. Calcium efflux  via ABC system (EC 3.6.3, 3.6.3.8), encoded by WP_069116466.1.
- ATP [cytosol] + H2O [cytosol] + Choline sulfate [extracellular space] -> ADP [cytosol] + H+ [cytosol] + Phosphate [cytosol] + Choline sulfate [cytosol]. Choline sulfate transport in via ABC system, no gene assigned.
- H+ [cytosol] + 2 Chloride [extracellular space] <-> 2 Chloride [cytosol] + H+ [extracellular space]. Chloride transport via proton antiport (2:1) (periplasm), no gene assigned.
- CMP [extracellular space] + H+ [extracellular space] <-> CMP [cytosol] + H+ [cytosol]. CMP transport inout via proton symport, no gene assigned.
- CoA [extracellular space] <-> CoA [cytosol]. COAt, no gene assigned.
- ATP [cytosol] + H2O [cytosol] + L-Cystathionine [extracellular space] -> ADP [cytosol] + L-Cystathionine [cytosol] + H+ [cytosol] + Phosphate [cytosol]. L cystine transport via ABC system, no gene assigned.
- Dodecanoate (n-C12:0) [periplasm] + H+ [periplasm] -> Dodecanoate (n-C12:0) [cytosol] + H+ [cytosol]. Dodecanoate transport via proton symport, no gene assigned.
- H+ [extracellular space] + Dextrin [extracellular space] -> H+ [cytosol] + Dextrin [cytosol]. Dextrin transport in via proton symport, no gene assigned.
- ATP [cytosol] + H2O [cytosol] + Cys-Gly [extracellular space] -> ADP [cytosol] + Cys-Gly [cytosol] + H+ [cytosol] + Phosphate [cytosol]. Dipeptide transport via ABC system  cgly, encoded by WP_069116403.1 and WP_069116418.1 and WP_069117223.1 and WP_084449288.1.
- ATP [cytosol] + H2O [cytosol] + Fe2+ [extracellular space] -> ADP [cytosol] + Fe2+ [cytosol] + H+ [cytosol] + Phosphate [cytosol]. Iron (II) transport via ABC system, encoded by WP_069116024.1 or WP_069117506.1.
- Fe3+ [extracellular space] -> Fe3+ [cytosol]. Ferric iron uptake, plasma membrane, no gene assigned.
- H+ [extracellular space] + Folate [extracellular space] <-> H+ [cytosol] + Folate [cytosol]. Folate transport via proton simport, no gene assigned.
- D-Gluconate [extracellular space] + H+ [extracellular space] <-> D-Gluconate [cytosol] + H+ [cytosol]. D-gluconate transport via proton symport, reversible, no gene assigned.
- ATP [cytosol] + H2O [cytosol] + L-Glutamine [extracellular space] -> ADP [cytosol] + L-Glutamine [cytosol] + H+ [cytosol] + Phosphate [cytosol]. L-glutamine transport via ABC system (EC 3.6.3.21), no gene assigned.
- L-Glutamate [extracellular space] + Sodium [extracellular space] -> L-Glutamate [cytosol] + Sodium [cytosol]. Na+/glutamate symport, encoded by WP_069116028.1.
- Glycine betaine [extracellular space] + H+ [extracellular space] <-> Glycine betaine [cytosol] + H+ [cytosol]. Glycine betaine transport via proton symport, reversible, no gene assigned.
- H+ [periplasm] + Hexadecanoate (n-C16:0) [periplasm] -> H+ [cytosol] + Hexadecanoate (n-C16:0) [cytosol]. Hexadecanoate transport via proton symport, no gene assigned.
- ATP [cytosol] + H2O [cytosol] + Protoheme [extracellular space] -> ADP [cytosol] + H+ [cytosol] + Protoheme [cytosol] + Phosphate [cytosol]. Heme transport via ABC system (EC 3.6.3.41), no gene assigned.
- H+ [extracellular space] + Hydroquinone [extracellular space] <-> H+ [cytosol] + Hydroquinone [cytosol]. Hydroquinone transport inout via proton symport, no gene assigned.
- H+ [extracellular space] + L-Isoleucine [extracellular space] <-> H+ [cytosol] + L-Isoleucine [cytosol]. L isoleucine reversible transport via proton symport, no gene assigned.
- H+ [extracellular space] + Inosine [extracellular space] -> H+ [cytosol] + Inosine [cytosol]. Inosine transport in via proton symport, no gene assigned.
- H+ [extracellular space] + L-Leucine [extracellular space] <-> H+ [cytosol] + L-Leucine [cytosol]. L leucine reversible transport via proton symport, no gene assigned.
- L-Lactate [cytosol] + Sodium [cytosol] + 2 H+ [extracellular space] + L-Malate [extracellular space] -> 2 H+ [cytosol] + L-Malate [cytosol] + L-Lactate [extracellular space] + Sodium [extracellular space]. Malate HNa lactate antiporter, no gene assigned.
- ATP [cytosol] + H2O [cytosol] + Maltoheptaose [extracellular space] -> ADP [cytosol] + H+ [cytosol] + Maltoheptaose [cytosol] + Phosphate [cytosol]. MALTHPabc, no gene assigned.
- H+ [extracellular space] + D-Mannose 1-phosphate [extracellular space] <-> H+ [cytosol] + D-Mannose 1-phosphate [cytosol]. MAN1P transport inout via proton symport, no gene assigned.
- H+ [extracellular space] + D-Mannose 6-phosphate [extracellular space] <-> H+ [cytosol] + D-Mannose 6-phosphate [cytosol]. MAN6P transport inout via proton symport, no gene assigned.
- Magnesium [extracellular space] -> Magnesium [cytosol]. Magnesium transport in/out via permease (no H+), encoded by WP_069115830.1.
- H+ [extracellular space] + Mn2+ [extracellular space] -> H+ [cytosol] + Mn2+ [cytosol]. Manganese transport in via proton symport, no gene assigned.
- H+ [periplasm] + Octadecanoate (n-C18:0) [periplasm] -> H+ [cytosol] + Octadecanoate (n-C18:0) [cytosol]. Octadecanoate transport via proton symport, no gene assigned.
- H+ [periplasm] + Octadecenoate (n-C18:1) [periplasm] -> H+ [cytosol] + Octadecenoate (n-C18:1) [cytosol]. Octadecenoate transport via proton symport, no gene assigned.
- Phthiocerol dimycocerosate A (Mtb) [cytosol] -> Phthiocerol dimycocerosate A (Mtb) [extracellular space]. Pdima translocase, no gene assigned.
- H+ [extracellular space] + Phosphoenolpyruvate [extracellular space] <-> H+ [cytosol] + Phosphoenolpyruvate [cytosol]. Phosphoenolpyruvate transport in via proton symport, no gene assigned.
- Phosphoenolpyruvate [cytosol] + N-Acetyl-D-glucosamine [extracellular space] -> N-Acetyl-D-glucosamine 6-phosphate [cytosol] + Pyruvate [cytosol]. N-Acetyl-D-glucosamine transport via PEP:Pyr PTS, encoded by WP_084449232.1 or (WP_069115842.1 and WP_069115847.1 and WP_084449232.1).
- Phosphoenolpyruvate [cytosol] + Arbutin [extracellular space] -> Arbutin 6-phosphate [cytosol] + Pyruvate [cytosol]. Arbutin transport via PEPPyr PTS, encoded by WP_069115842.1 and WP_069115847.1 and WP_069117242.1.
- Phosphoenolpyruvate [cytosol] + Cellobiose [extracellular space] -> Pyruvate [periplasm] + 6pgg c [cytosol]. Cellobiose transport via PEP:Pyr PTS, encoded by WP_069115923.1.
- Phosphoenolpyruvate [cytosol] + D-Fructose [extracellular space] -> D-Fructose 1-phosphate [cytosol] + Pyruvate [cytosol]. D-fructose transport via PEP:Pyr PTS, encoded by WP_069116627.1 or (WP_069115842.1 and WP_069115847.1 and WP_069116627.1).
- Phosphoenolpyruvate [cytosol] + D-Glucosamine [extracellular space] -> D-Glucosamine 6-phosphate [cytosol] + Pyruvate [cytosol]. D-glucosamine transport via PEP:Pyr PTS, encoded by WP_069115842.1 and WP_069115847.1 and WP_069115849.1.
- Phosphoenolpyruvate [cytosol] + D-Glucose [extracellular space] -> D-Glucose 6-phosphate [cytosol] + Pyruvate [cytosol]. D-glucose transport via PEP:Pyr PTS, encoded by (WP_069115849.1 and WP_084449292.1) or (WP_069115842.1 and WP_069115847.1 and WP_084449292.1).
- Phosphoenolpyruvate [cytosol] + Lactose [extracellular space] -> Pyruvate [cytosol] + Lactose-6-phosphate [cytosol]. Lactose transport via PEP:Pyr PTS, no gene assigned.
- Phosphoenolpyruvate [cytosol] + D-Mannitol [extracellular space] -> D-Mannitol 1-phosphate [cytosol] + Pyruvate [cytosol]. Mannitol transport via PEP:Pyr PTS, encoded by WP_069115842.1 and WP_069115847.1 and WP_084449242.1.
- Phosphoenolpyruvate [cytosol] + Salicin [extracellular space] -> Pyruvate [cytosol] + Salicin 6-phosphate [cytosol]. Salicin transport via PEP:Pyr PTS, encoded by WP_069115842.1 and WP_069115847.1 and WP_069117242.1.
- Phosphoenolpyruvate [cytosol] + Sucrose [extracellular space] -> Pyruvate [cytosol] + Sucrose 6-phosphate [cytosol]. Sucrose transport via PEP:Pyr PTS, encoded by WP_069117145.1 or (WP_069115842.1 and WP_069115847.1 and WP_069116391.1) or (WP_069115842.1 and WP_069115847.1 and WP_084449273.1).
- Phosphoenolpyruvate [cytosol] + Trehalose [extracellular space] -> Pyruvate [cytosol] + Alpha,alpha'-Trehalose 6-phosphate [cytosol]. Trehalose transport via PEP:Pyr PTS (EC 2.7.1.69), no gene assigned.
- H+ [extracellular space] + L-Phenylalanine [extracellular space] <-> H+ [cytosol] + L-Phenylalanine [cytosol]. L phenylalanine reversible transport via proton symport, no gene assigned.
- ATP [cytosol] + H2O [cytosol] + Phosphate [extracellular space] -> ADP [cytosol] + H+ [cytosol] + 2 Phosphate [cytosol]. Phosphate transport via ABC system (EC 3.6.3.27), encoded by WP_069116847.1.
- H+ [extracellular space] + Raffinose [extracellular space] -> H+ [cytosol] + Raffinose [cytosol]. Raffinose transport in via proton symport, no gene assigned.
- ATP [cytosol] + H2O [cytosol] + D-Ribose [extracellular space] -> ADP [cytosol] + H+ [cytosol] + Phosphate [cytosol] + D-Ribose [cytosol]. D-ribose transport via ABC system (EC 3.6.3.17), no gene assigned.
- H+ [extracellular space] + Riboflavin [extracellular space] -> H+ [cytosol] + Riboflavin [cytosol]. Riboflavin transport in via proton symport, no gene assigned.
- N Ribosylnicotinamide C11H15N2O5 [extracellular space] -> N Ribosylnicotinamide C11H15N2O5 [periplasm]. Nicotinamide riboside transport into periplasm, no gene assigned.
- N Ribosylnicotinamide C11H15N2O5 [periplasm] -> N Ribosylnicotinamide C11H15N2O5 [cytosol]. Nicotinamide riboside transport, no gene assigned.
- Sulfur [extracellular space] <-> Sulfur [cytosol]. Sulfur diffusion, spontaneous (no gene).
- H+ [extracellular space] + Thymine [extracellular space] <-> H+ [cytosol] + Thymine [cytosol]. Thymine transport inout via proton symport, no gene assigned.
- H+ [extracellular space] + L-Threonine [extracellular space] <-> H+ [cytosol] + L-Threonine [cytosol]. L threonine reversible transport via proton symport, no gene assigned.
- H+ [periplasm] + Tetradecanoate (n-C14:0) [periplasm] -> H+ [cytosol] + Tetradecanoate (n-C14:0) [cytosol]. Tetradecanoate transport via proton symport, no gene assigned.
- H+ [extracellular space] + L-Tyrosine [extracellular space] <-> H+ [cytosol] + L-Tyrosine [cytosol]. L tyrosine reversible transport via proton symport, no gene assigned.
- H+ [extracellular space] + Uracil [extracellular space] -> H+ [cytosol] + Uracil [cytosol]. Uracil transport in via proton symport, encoded by WP_069117558.1.
- H+ [extracellular space] + L-Valine [extracellular space] <-> H+ [cytosol] + L-Valine [cytosol]. L valine reversible transport via proton symport, no gene assigned.
- ATP [cytosol] + H2O [cytosol] + Zinc [extracellular space] -> ADP [cytosol] + H+ [cytosol] + Phosphate [cytosol] + Zinc [cytosol]. Zinc transport via ABC system (EC 3.6.3.5), no gene assigned.
- ATP [cytosol] + H2O [cytosol] + Co2+ [extracellular space] -> ADP [cytosol] + Co2+ [cytosol] + H+ [cytosol] + Phosphate [cytosol]. Cobalt transport via ABC system, encoded by WP_069117006.1 and WP_084449263.1 and WP_084449264.1.
- Co2+ [cytosol] <-> Co2+ [extracellular space]. Cobalt (Co+2) transport via diffusion (extracellular to cytoplasm), no gene assigned.
- ATP [cytosol] + H2O [cytosol] + Cu2+ [extracellular space] -> ADP [cytosol] + Cu2+ [cytosol] + H+ [cytosol] + Phosphate [cytosol]. Copper transport via ABC system (EC 3.6.3.4), no gene assigned.
- ATP [cytosol] + Cu2+ [cytosol] + H2O [cytosol] -> ADP [cytosol] + H+ [cytosol] + Phosphate [cytosol] + Cu2+ [extracellular space]. Copper export via ATPase (EC 3.6.3.4), encoded by WP_069117485.1.

Genes: WP_084449232.1, WP_069115842.1, WP_069115847.1, WP_069117242.1, WP_069116466.1, WP_069115923.1, WP_069117006.1, WP_084449263.1, WP_084449264.1, WP_069117485.1, WP_069116403.1, WP_069116418.1, WP_069117223.1, WP_084449288.1, WP_069116024.1, WP_069117506.1, WP_069116627.1, WP_069115849.1, WP_084449292.1, WP_069116028.1, WP_069115830.1, WP_084449242.1, WP_069116847.1, WP_069117145.1, WP_069116391.1, WP_084449273.1, WP_069117558.1